One subsystem of Gut microbiome atlas model msp_1728, a genome-scale metabolic model of unclassified Sutterellaceae (metagenomic species pangenome msp_1728): 3 reactions.
The model file names no subsystems; reactions are grouped by the subsystem or pathway that their identifiers have in BiGG, VMH, KEGG or MetaCyc, so a group may be only a fragment of its pathway.

1. D-Glucuronolactone:NAD+ oxidoreductase, EC 1.2.1.3
   2 H2O + NAD + Glucurone => NADH + 3 H+ + D-Glucarate  (cytosol)

2. rxn07486, EC 2.7.1.69
   L-Ascorbate + H+ + Protein N-pros-phosphohistidine => Protein histidine + L-Ascorbate 6-phosphate  (cytosol)

3. rxn07489, EC 3.1.3.-
   H2O + L-Galactose 1-phosphate => Phosphate + H+ + L-Galactose  (cytosol)

Subsystem: Ascorbate and aldarate metabolism